Organism: Hoeflea phototrophica DFL-43. Proteins placed by automatic annotation (unreviewed entries).

Other members. Genes: HPDFL43_19407 (A9CVL5)

Pathway: purine nucleoside salvage (purine metabolism) in Hoeflea phototrophica DFL-43.
